Glycolysis in Arcticibacter pallidicorallinus

Class: Carbohydrate degradation. Proteins placed by automatic annotation (unreviewed entries).

Sub-pathway: D-glyceraldehyde 3-phosphate and glycerone phosphate from D-glucose
Step 2 of 4: glucose-6-phosphate isomerase (EC 5.3.1.9). Genes: pgi (B0I27_10275, A0A2T0U8Q8)
  alpha-D-glucose 6-phosphate = beta-D-fructose 6-phosphate [RHEA:11816]
Step 3 of 4: 6-phosphofructokinase (EC 2.7.1.11). Genes: pfkA (B0I27_103195, A0A2T0U735), pfkA (B0I27_101360, A0A2T0UBS1)
  beta-D-fructose 6-phosphate + ATP = beta-D-fructose 1,6-bisphosphate + ADP + H(+) [RHEA:16109]
Step 4 of 4: fructose-bisphosphate aldolase (EC 4.1.2.13). Genes: B0I27_101417 (A0A2T0UCA6)
  beta-D-fructose 1,6-bisphosphate = D-glyceraldehyde 3-phosphate + dihydroxyacetone phosphate [RHEA:14729]

Sub-pathway: D-glyceraldehyde 3-phosphate from glycerone phosphate
Step 1 of 1: triose-phosphate isomerase (EC 5.3.1.1). Genes: tpiA (B0I27_104144, A0A2T0U5D4)
  D-glyceraldehyde 3-phosphate = dihydroxyacetone phosphate [RHEA:18585]

Sub-pathway: pyruvate from D-glyceraldehyde 3-phosphate
Step 2 of 5: phosphoglycerate kinase (EC 2.7.2.3). Genes: pgk (B0I27_101335, A0A2T0UBQ4)
  (2R)-3-phosphoglycerate + ATP = (2R)-3-phospho-glyceroyl phosphate + ADP [RHEA:14801]
Step 3 of 5: phosphoglycerate mutase (2,3-diphosphoglycerate-dependent) (EC 5.4.2.11); phosphoglycerate mutase (2,3-diphosphoglycerate-independent) (EC 5.4.2.12). Genes: gpmI (B0I27_10648, A0A2T0U310)
  (2R)-2-phosphoglycerate = (2R)-3-phosphoglycerate [RHEA:15901]
Step 4 of 5: phosphopyruvate hydratase (EC 4.2.1.11). Genes: eno (B0I27_102310, A0A2T0U9D9)
  (2R)-2-phosphoglycerate = phosphoenolpyruvate + H2O [RHEA:10164]
Step 5 of 5: pyruvate kinase (EC 2.7.1.40). Genes: B0I27_103297 (A0A2T0U7D4)
  pyruvate + ATP = phosphoenolpyruvate + ADP + H(+) [RHEA:18157]
